AGE-RAGE signaling pathway in diabetic complications in Zygosaccharomyces rouxii
Subsystem of ecModel (Yeast-Species-GEMs, ec_Zygosaccharomyces_rouxii_GEM), a genome-scale metabolic model of Zygosaccharomyces rouxii. It holds 16 reactions and 1 gene.

- H2O + 1-phosphatidyl-1D-myo-inositol 4,5-bisphosphate (1-16:0, 2-16:1) + 3.2023e-07 prot_C5DWX3 -> H+ + diglyceride (1-16:0, 2-16:1) + 1D-myo-inositol 1,4,5-trisphosphate in the cytoplasm. PI 4,5-P2 phospholipase C (1-16:0, 2-16:1), cytoplasm (No1), encoded by C5DWX3_ZYGRC.
- H2O + 1-phosphatidyl-1D-myo-inositol 4,5-bisphosphate (1-16:1, 2-16:1) + 3.2023e-07 prot_C5DWX3 -> H+ + 1D-myo-inositol 1,4,5-trisphosphate + diglyceride (1-16:1, 2-16:1) in the cytoplasm. PI 4,5-P2 phospholipase C (1-16:1, 2-16:1), cytoplasm (No1), encoded by C5DWX3_ZYGRC.
- H2O + 1-phosphatidyl-1D-myo-inositol 4,5-bisphosphate (1-18:0, 2-16:1) + 3.2023e-07 prot_C5DWX3 -> H+ + 1D-myo-inositol 1,4,5-trisphosphate + diglyceride (1-18:0, 2-16:1) in the cytoplasm. PI 4,5-P2 phospholipase C (1-18:0, 2-16:1), cytoplasm (No1), encoded by C5DWX3_ZYGRC.
- H2O + 1-phosphatidyl-1D-myo-inositol 4,5-bisphosphate (1-18:1, 2-16:1) + 3.2023e-07 prot_C5DWX3 -> H+ + 1D-myo-inositol 1,4,5-trisphosphate + diglyceride (1-18:1, 2-16:1) in the cytoplasm. PI 4,5-P2 phospholipase C (1-18:1, 2-16:1), cytoplasm (No1), encoded by C5DWX3_ZYGRC.
- H2O + 1-phosphatidyl-1D-myo-inositol 4,5-bisphosphate (1-16:0, 2-18:1) + 3.2023e-07 prot_C5DWX3 -> H+ + 1D-myo-inositol 1,4,5-trisphosphate + diglyceride (1-16:0, 2-18:1) in the cytoplasm. PI 4,5-P2 phospholipase C (1-16:0, 2-18:1), cytoplasm (No1), encoded by C5DWX3_ZYGRC.
- H2O + 1-phosphatidyl-1D-myo-inositol 4,5-bisphosphate (1-16:1, 2-18:1) + 3.2023e-07 prot_C5DWX3 -> H+ + 1D-myo-inositol 1,4,5-trisphosphate + diglyceride (1-16:1, 2-18:1) in the cytoplasm. PI 4,5-P2 phospholipase C (1-16:1, 2-18:1), cytoplasm (No1), encoded by C5DWX3_ZYGRC.
- H2O + 1-phosphatidyl-1D-myo-inositol 4,5-bisphosphate (1-18:0, 2-18:1) + 3.2023e-07 prot_C5DWX3 -> H+ + 1D-myo-inositol 1,4,5-trisphosphate + diglyceride (1-18:0, 2-18:1) in the cytoplasm. PI 4,5-P2 phospholipase C (1-18:0, 2-18:1), cytoplasm (No1), encoded by C5DWX3_ZYGRC.
- H2O + 1-phosphatidyl-1D-myo-inositol 4,5-bisphosphate (1-18:1, 2-18:1) + 3.2023e-07 prot_C5DWX3 -> H+ + 1D-myo-inositol 1,4,5-trisphosphate + diglyceride (1-18:1, 2-18:1) in the cytoplasm. PI 4,5-P2 phospholipase C (1-18:1, 2-18:1), cytoplasm (No1), encoded by C5DWX3_ZYGRC.
- H2O [nucleus] + 1-phosphatidyl-1D-myo-inositol 4,5-bisphosphate (1-16:0, 2-16:1) [nucleus] + 3.2023e-07 prot_C5DWX3 [cytoplasm] -> 1D-myo-inositol 1,4,5-trisphosphate [nucleus] + H+ [nucleus] + diglyceride (1-16:0, 2-16:1) [nucleus]. PI 4,5-P2 phospholipase C (1-16:0, 2-16:1), nucleus (No1), encoded by C5DWX3_ZYGRC.
- H2O [nucleus] + 1-phosphatidyl-1D-myo-inositol 4,5-bisphosphate (1-16:1, 2-16:1) [nucleus] + 3.2023e-07 prot_C5DWX3 [cytoplasm] -> 1D-myo-inositol 1,4,5-trisphosphate [nucleus] + H+ [nucleus] + diglyceride (1-16:1, 2-16:1) [nucleus]. PI 4,5-P2 phospholipase C (1-16:1, 2-16:1), nucleus (No1), encoded by C5DWX3_ZYGRC.
- H2O [nucleus] + 1-phosphatidyl-1D-myo-inositol 4,5-bisphosphate (1-18:0, 2-16:1) [nucleus] + 3.2023e-07 prot_C5DWX3 [cytoplasm] -> 1D-myo-inositol 1,4,5-trisphosphate [nucleus] + H+ [nucleus] + diglyceride (1-18:0, 2-16:1) [nucleus]. PI 4,5-P2 phospholipase C (1-18:0, 2-16:1), nucleus (No1), encoded by C5DWX3_ZYGRC.
- H2O [nucleus] + 1-phosphatidyl-1D-myo-inositol 4,5-bisphosphate (1-18:1, 2-16:1) [nucleus] + 3.2023e-07 prot_C5DWX3 [cytoplasm] -> 1D-myo-inositol 1,4,5-trisphosphate [nucleus] + H+ [nucleus] + diglyceride (1-18:1, 2-16:1) [nucleus]. PI 4,5-P2 phospholipase C (1-18:1, 2-16:1), nucleus (No1), encoded by C5DWX3_ZYGRC.
- H2O [nucleus] + 1-phosphatidyl-1D-myo-inositol 4,5-bisphosphate (1-16:0, 2-18:1) [nucleus] + 3.2023e-07 prot_C5DWX3 [cytoplasm] -> 1D-myo-inositol 1,4,5-trisphosphate [nucleus] + H+ [nucleus] + diglyceride (1-16:0, 2-18:1) [nucleus]. PI 4,5-P2 phospholipase C (1-16:0, 2-18:1), nucleus (No1), encoded by C5DWX3_ZYGRC.
- H2O [nucleus] + 1-phosphatidyl-1D-myo-inositol 4,5-bisphosphate (1-16:1, 2-18:1) [nucleus] + 3.2023e-07 prot_C5DWX3 [cytoplasm] -> 1D-myo-inositol 1,4,5-trisphosphate [nucleus] + H+ [nucleus] + diglyceride (1-16:1, 2-18:1) [nucleus]. PI 4,5-P2 phospholipase C (1-16:1, 2-18:1), nucleus (No1), encoded by C5DWX3_ZYGRC.
- H2O [nucleus] + 1-phosphatidyl-1D-myo-inositol 4,5-bisphosphate (1-18:0, 2-18:1) [nucleus] + 3.2023e-07 prot_C5DWX3 [cytoplasm] -> 1D-myo-inositol 1,4,5-trisphosphate [nucleus] + H+ [nucleus] + diglyceride (1-18:0, 2-18:1) [nucleus]. PI 4,5-P2 phospholipase C (1-18:0, 2-18:1), nucleus (No1), encoded by C5DWX3_ZYGRC.
- H2O [nucleus] + 1-phosphatidyl-1D-myo-inositol 4,5-bisphosphate (1-18:1, 2-18:1) [nucleus] + 3.2023e-07 prot_C5DWX3 [cytoplasm] -> 1D-myo-inositol 1,4,5-trisphosphate [nucleus] + H+ [nucleus] + diglyceride (1-18:1, 2-18:1) [nucleus]. PI 4,5-P2 phospholipase C (1-18:1, 2-18:1), nucleus (No1), encoded by C5DWX3_ZYGRC.